Tetrahydrofolate interconversion in Thermus oshimai JL-2

Class: One-carbon metabolism. Proteins placed by automatic annotation (unreviewed entries).

Member: glycine hydroxymethyltransferase (EC 2.1.2.1). Genes: glyA (Theos_0332, K7RFS7)
  (6R)-5,10-methylene-5,6,7,8-tetrahydrofolate + glycine + H2O = (6S)-5,6,7,8-tetrahydrofolate + L-serine [RHEA:15481]
Member: methylenetetrahydrofolate reductase (NADH) (EC 1.5.1.54); methylenetetrahydrofolate reductase [NAD(P)H] (EC 1.5.1.20). Genes: Theos_1957 (K7QWA7)
  (6S)-5-methyl-5,6,7,8-tetrahydrofolate + NAD(+) = (6R)-5,10-methylene-5,6,7,8-tetrahydrofolate + NADH + H(+) [RHEA:19821]
Member: formate--tetrahydrofolate ligase (EC 6.3.4.3). Genes: fhs (Theos_0248, K7QTP1)
  (6S)-5,6,7,8-tetrahydrofolate + formate + ATP = (6R)-10-formyltetrahydrofolate + ADP + phosphate [RHEA:20221]
Member: methenyltetrahydrofolate cyclohydrolase (EC 3.5.4.9); methylenetetrahydrofolate dehydrogenase (NADP(+)) (EC 1.5.1.5). Genes: folD (Theos_1484, K7RJA2)
  (6R)-5,10-methenyltetrahydrofolate + H2O = (6R)-10-formyltetrahydrofolate + H(+) [RHEA:23700]
  (6R)-5,10-methylene-5,6,7,8-tetrahydrofolate + NADP(+) = (6R)-5,10-methenyltetrahydrofolate + NADPH [RHEA:22812]
